gallate biosynthesis

Organism: Brassica rapa FPsc
Source: Brapa_FPscCyc table of 20180702 (computationally predicted pathway/genome database)

Reaction steps:
1. 3-dehydroquinate => H2O + 3-dehydroshikimate (EC 4.2.1.10; 3-DEHYDROQUINATE-DEHYDRATASE-RXN)
   enzyme: 3-dehydroquinate dehydratase, encoded by Brara.A03658, Brara.C03151, Brara.E03289
2. 3-dehydroshikimate + NADP+ => 3,5-didehydroshikimate + NADPH + H+ (RXN-12131)
   enzyme: 3-dehydroshikimate dehydrogenase, encoded by Brara.A03658, Brara.C03151, Brara.E03289
3. 3,5-didehydroshikimate => gallate (RXN-12132; spontaneous)

Genes (3): Brara.A03658, Brara.C03151, Brara.E03289

Identifier: PWY-6707
Pathway class: Aromatic Compound Biosynthesis
Linked pathways: 3-dehydroquinate -> 3-dehydroquinate biosynthesis I
Evidence in the reference record: experimental

Summary (from the reference record of this pathway):
Gallate is an essential precursor for many plant secondary metabolites, particularly "hydrolyzable tannins such as gallo- and ellagitannins [PMID 11423141]. Both plants and fungi produce high concentrations of gallate [PMID 9325260], while bacteria are known to produce small amounts. An early intermediate of the shikimate pathway, 3-dehydroshikimate, has been implicated as a potential precursor for gallate synthesis in plants [PMID 15474568]. A careful study has revealed that gallate is formed from 3-dehydroshikimate by the action of shikimate dehydrogenase, a multifunctional enzyme that also catalyzes the reversible reduction of 3-dehydroshikimate to shikimate [PMID 21279669]. In the presence of NADPH the enzyme catalyzes reduction of 3-dehydroshikimate, and in the presence of NADP+ it catalyzes its oxidation to 3,5-didehydroshikimate, an unstable compound that undergoes a spontaeous and rapid rearrangement to gallate. This observation has been confirmed by several methods. Overexpression of cloned shikimate dehydrogenase from Juglans regia in Nicotiana tabacum resulted in increase of over 500% in the accumulation of gallate. In addition, shikimate dehydrogenase enzymes that were purified from several plants, as well as the bacterium E. coli, were shown to produce gallate in vitro [PMID 21279669].
